Pathway: Isoquinoline alkaloid biosynthesis - Cannabis sativa (hemp)
KEGG pathway csav00950
Organism: Cannabis sativa (hemp) (Eukaryotes > Plants > Eudicots > Hemp family)
The steps and any description are KEGG's general ones. This genome's genes are matched to them by orthology.
Class: Metabolism > Biosynthesis of other secondary metabolites

Isoquinoline alkaloids are tyrosine-derived plant alkaloids with an isoquinoline skeleton. Among them benzylisoquinoline alkaloids form an important group with potent pharmacological activity, including analgesic compounds of morphine and codeine, and anti-infective agents of berberine, palmatine, and magnoflorine. Biosynthesis of isoquinoline alkaloids proceeds via decarboxylation of tyrosine or DOPA to yield dopamine, which together with 4-hydroxyphenylacetaldehyde, an aldehyde derived from tyrosine, is converted to reticuline, an important precursor of various benzylisoquinoline alkaloids.

Reactions
Dopamine => 3,4-Dihydroxyphenylacetaldehyde. Dopamine + H2O + Oxygen <=> 3,4-Dihydroxyphenylacetaldehyde + Ammonia + Hydrogen peroxide (R04300, EC 1.4.3.21). Catalysed by primary-amine oxidase: 115704512, 115709315, 115715836, 115715965.
L-Tyrosine => 3,4-Dihydroxy-L-phenylalanine. Oxygen + 2 L-Tyrosine <=> 2 3,4-Dihydroxy-L-phenylalanine (R00031, EC 1.10.3.1). Catalysed by polyphenol oxidase: 115703581, 115704969, 115707591, 115723492, 133029066, 133033538, 133039954.
3,4-Dihydroxy-L-phenylalanine => Dopamine. 3,4-Dihydroxy-L-phenylalanine <=> Dopamine + CO2 (R02080, EC 4.1.1.28). Catalysed by aromatic-L-amino-acid/L-tryptophan decarboxylase: 115696858, 115697085, 115700874, 115715119, 115721792, 115721880, 115721881, 115721908, 115721923, 115721953, 115723206, 115725218, 115725219, 133037429.
L-Tyrosine => 3-(4-Hydroxyphenyl)pyruvate. L-Tyrosine + 2-Oxoglutarate <=> 3-(4-Hydroxyphenyl)pyruvate + L-Glutamate (R00734, EC 2.6.1.1, 2.6.1.5). Catalysed by aspartate aminotransferase, chloroplastic: 115699837; tyrosine aminotransferase: 115698185, 115698780, 115699415, 115699416; aspartate aminotransferase, cytoplasmic: 115697796, 115697874, 115697888; aspartate aminotransferase, mitochondrial: 115696908, 115699642; bifunctional aspartate aminotransferase and glutamate/aspartate-prephenate aminotransferase: 115712503, 115712504.
L-Tyrosine => Tyramine. L-Tyrosine <=> Tyramine + CO2 (R00736, EC 4.1.1.28). Catalysed by aromatic-L-amino-acid/L-tryptophan decarboxylase: 115696858, 115697085, 115700874, 115715119, 115721792, 115721880, 115721881, 115721908, 115721923, 115721953, 115723206, 115725218, 115725219, 133037429.
